Tricarboxylic acid cycle in Epilithonimonas lactis

Class: Carbohydrate metabolism. Proteins placed by automatic annotation (unreviewed entries).

Sub-pathway: (S)-malate from fumarate
Step 1 of 1: fumarate hydratase (EC 4.2.1.2). Genes: fumC (IO89_04190, A0A085BMT0)
  (S)-malate = fumarate + H2O [RHEA:12460]

Sub-pathway: oxaloacetate from (S)-malate (quinone route)
Step 1 of 1: malate dehydrogenase (quinone) (EC 1.1.5.4). Genes: mqo (IO89_11355, A0A085BED7)
  (S)-malate + a quinone = a quinol + oxaloacetate [RHEA:46012]

Sub-pathway: isocitrate from oxaloacetate
Step 1 of 2: citrate synthase (unknown stereospecificity) (EC 2.3.3.16); citrate (Si)-synthase (EC 2.3.3.1). Genes: gltA (IO89_02425, A0A085BLW6)
  oxaloacetate + acetyl-CoA + H2O = citrate + CoA + H(+) [RHEA:16845]
Step 2 of 2: aconitate hydratase (EC 4.2.1.3). Genes: IO89_01730 (A0A085BLI7)
  citrate = D-threo-isocitrate [RHEA:10336]

Sub-pathway: succinate from succinyl-CoA (ligase route)
Step 1 of 1: succinate--CoA ligase (ADP-forming) (EC 6.2.1.5); succinate--CoA ligase (GDP-forming) (EC 6.2.1.4). Genes: sucD (IO89_07960, A0A085BHG0), sucC (IO89_01075, A0A085BL74)
  succinate + ATP + CoA = succinyl-CoA + ADP + phosphate [RHEA:17661]
  GTP + succinate + CoA = succinyl-CoA + GDP + phosphate [RHEA:22120]
